Organism: Solanum tuberosum
Source: MapMan bin assignment (Mercator4 v7, UniTato)

Genes assigned to this bin (25):
Soltu.DM.01G036630, Soltu.DM.01G050700, Soltu.DM.02G007110, Soltu.DM.02G025970, Soltu.DM.03G035420, Soltu.DM.04G002540, Soltu.DM.04G007490, Soltu.DM.04G018800, Soltu.DM.04G021110, Soltu.DM.05G004580, Soltu.DM.05G013560, Soltu.DM.05G026460, Soltu.DM.05G026850, Soltu.DM.05G027120, Soltu.DM.06G003270, Soltu.DM.06G004160, Soltu.DM.06G017000, Soltu.DM.06G017360, Soltu.DM.06G030580, Soltu.DM.06G033250, Soltu.DM.07G001920, Soltu.DM.08G009210, Soltu.DM.10G016940, Soltu.DM.11G023070, Soltu.DM.12G030200

MapMan bin: Enzyme classification > EC_5 isomerases > EC_5-3 intramolecular oxidoreductase
Identifier: 50.5.3
Parent bin: Enzyme classification > EC_5 isomerases
